RNA degradation - Neurospora crassa
KEGG pathway ncr03018
Organism: Neurospora crassa (Eukaryotes > Fungi > Ascomycetes > Sordariomycetes)
Projected from a reference pathway through KEGG orthologs, so not all of it need apply to this organism.
Class: Genetic Information Processing > Folding, sorting and degradation

The correct processing, quality control and turnover of cellular RNA molecules are critical to many aspects in the expression of genetic information. In eukaryotes, two major pathways of mRNA decay exist and both pathways are initiated by poly(A) shortening of the mRNA. In the 5' to 3' pathway, this is followed by decapping which then permits the 5' to 3' exonucleolytic degradation of transcripts. In the 3' to 5' pathway, the exosome, a large multisubunit complex, plays a key role. The exosome exists in archaeal cells, too. In bacteria, endoribonuclease E, a key enzyme involved in RNA decay and processing, organizes a protein complex called degradosome. RNase E or R interacts with the phosphate-dependent exoribonuclease polynucleotide phosphorylase, DEAD-box helicases, and additional factors in the RNA-degrading complex.

Interactions and regulation (reference wiring, genes placed by orthology)
* Key: -> activation, -| inhibition, => induced expression, =| repressed expression, --- binding, -+- dissociation, ..> indirect effect, -/- lost interaction, ... state change.
* NCU10733 [PAN2] --- NCU01929 [PAN3]
* NCU04799 [PABPC] -> NCU01929 [PAN3] (binding/association)
* NCU04799 [PABPC] -> NCU09001 [CNOT7_8]

Genes
* NCU06998: scavenger mRNA decapping enzyme [K12584; EC 3.6.1.59]
* NCU04155: exosome component 1 [K07573]
* NCU04009: exosome complex exonuclease Rrp4 [K03679]
* NCU00693: exosome complex exonuclease RRP40 [K03681]
* NCU03159: 3' exoribonuclease [K12586]
* NCU08026: 3' exoribonuclease [K12587]
* NCU01806: 3' exoribonuclease [K12589]
* NCU00812: exosome complex exonuclease RRP41 [K11600]
* NCU03268: hypothetical protein [K12590]
* NCU00334: 3' exoribonuclease [K03678]
* NCU03065: mitotic control protein dis3 [K12585; EC 3.1.13.-]
* NCU02256: exosome complex exonuclease Rrp6 [K12591; EC 3.1.13.-]
* NCU16328: hypothetical protein [K12592]
* NCU05588: topoisomerase TRF4 [K03514; EC 2.7.7.19]
* NCU04617: hypothetical protein [K12597]
* frh (NCU03363): FRQ-interacting RNA helicase [K12598; EC 5.6.2.6]
* NCU01857: DEAD/DEAH box RNA helicase [K12599; EC 5.6.2.6]
* NCU09438: translation repressor/antiviral protein Ski3 [K12600]
* NCU03517: Ski8 [K12601]
* ccr4 (NCU07779): glucose-repressible alcohol dehydrogenase transcriptional effector [K12603; EC 3.1.13.4]
* NCU04766: Ccr4-Not transcription complex subunit [K12604]
* NCU11372: hypothetical protein [K12605]
* NCU03855: CCR4-NOT transcription complex [K12580]
* NCU04073: hypothetical protein [K10643; EC 2.3.2.27]
* NCU09001: CCR4-NOT transcription complex subunit 7 [K12581]
* NCU07071: cell differentiation protein rcd1 [K12606]
* NCU04097: ABC transporter [K12608]
* NCU02750: PH domain-containing protein [K12609]
* NCU07559: hypothetical protein [K01148; EC 3.1.13.4]
* NCU04799: polyadenylate-binding protein [K13126]
* NCU10733: PAB-dependent poly(A)-specific ribonuclease subunit pan-2 [K12571; EC 3.1.13.4]
* NCU01929: PAB-dependent poly(A)-specific ribonuclease subunit pan-3 [K12572]
* NCU07889: hypothetical protein [K12613; EC 3.6.1.62]
* NCU06149: ATP-dependent RNA helicase dhh-1 [K12614; EC 5.6.2.7]
* NCU00427: hypothetical protein [K12615]
* NCU06540: topisomerase II associated protein [K12617]
* NCU06678: exonuclease Kem1 [K12618; EC 3.1.13.-]
* NCU01643: 5'-3' exoribonuclease 2 [K12619; EC 3.1.13.-]
* NCU01601: hypothetical protein [K12620]
* NCU07382: U6 snRNA-associated Sm-like protein LSm2 [K12621]
* NCU09512: U6 small nuclear ribonucleoprotein [K12622]
* NCU07683: small nuclear ribonucleoprotein [K12623]
* NCU03766: small nuclear ribonucleoprotein [K12624]
* NCU10352: U6 snRNA-associated Sm-like protein LSm6 [K12625]
* NCU01930: U6 snRNP-associated protein Lsm7 [K12626]
* NCU03085: small nuclear ribonucleoprotein Lsm8 [K12627]
* NCU01870: Eno3 protein [K01689; EC 4.2.1.11]
* emp-7 (NCU10042): embden-meyerhof pathway-7 [K01689; EC 4.2.1.11]
* emp-3 (NCU00629): embden-meyerhof pathway-3 [K00850; EC 2.7.1.11]
* hsp70-5 (NCU08693): heat shock protein 70-5 [K04043]
* hsp60 (NCU01589): heat shock protein 60 [K04077; EC 5.6.1.7]

Related pathways
* mRNA surveillance pathway
